MapMan bin: Protein homeostasis > autophagy > nucleation complexes > regulatory kinase component VPS15
Species: Hordeum vulgare
Database: MapMan bin assignment (PLAZA 5.0)
Identifier: 19.3.2.4
Parent bin: Protein homeostasis > autophagy > nucleation complexes

Genes assigned to this bin (1):
- Horvu_MOREX_6H01G542200
